# protein > synthesis > ribosomal protein > eukaryotic > 60S subunit > L32

Organism: Physcomitrium patens
Source: MapMan bin assignment (MapMan 3, cosmoss V1.6)

Genes assigned to this bin (5):
- Pp1s505_19V6.1
- Pp1s138_118V6.1
- Pp1s249_85V6.1
- Pp1s84_96V6.1
- Pp1s98_19V6.1

Identifier: 29.2.1.2.2.32
Parent bin: protein > synthesis > ribosomal protein > eukaryotic > 60S subunit
